A KEGG organism pathway
Organism: Prescottella equi (Prokaryotes > Bacteria > Actinomycetota > Prescottella)
Derived from the reference map by orthology, which does not show that the pathway is active here.

Reaction sequence 1:
1. D-Glyceraldehyde 3-phosphate + Pyruvate <=> 1-Deoxy-D-xylulose 5-phosphate. Pyruvate + D-Glyceraldehyde 3-phosphate <=> 1-Deoxy-D-xylulose 5-phosphate + CO2 (R05636, EC 2.2.1.7). Catalysed by 1-deoxy-D-xylulose-5-phosphate synthase: REQ_20470.
2. 1-Deoxy-D-xylulose 5-phosphate => 2-C-Methyl-D-erythritol 4-phosphate. 2-C-Methyl-D-erythritol 4-phosphate + NADP+ <=> 1-Deoxy-D-xylulose 5-phosphate + NADPH + H+ (R05688, EC 1.1.1.267). Catalysed by 1-deoxy-D-xylulose-5-phosphate reductoisomerase: dxr (REQ_18310).
3. 2-C-Methyl-D-erythritol 4-phosphate => 4-(Cytidine 5'-diphospho)-2-C-methyl-D-erythritol. 2-C-Methyl-D-erythritol 4-phosphate + CTP <=> 4-(Cytidine 5'-diphospho)-2-C-methyl-D-erythritol + Diphosphate (R05633, EC 2.7.7.60). Catalysed by 2-C-methyl-D-erythritol 4-phosphate cytidylyltransferase: REQ_06310.
4. 4-(Cytidine 5'-diphospho)-2-C-methyl-D-erythritol => 2-Phospho-4-(cytidine 5'-diphospho)-2-C-methyl-D-erythritol. 4-(Cytidine 5'-diphospho)-2-C-methyl-D-erythritol + ATP <=> 2-Phospho-4-(cytidine 5'-diphospho)-2-C-methyl-D-erythritol + ADP (R05634, EC 2.7.1.148). Catalysed by 4-diphosphocytidyl-2-C-methyl-D-erythritol kinase: REQ_12180.
5. 2-Phospho-4-(cytidine 5'-diphospho)-2-C-methyl-D-erythritol => 2-C-Methyl-D-erythritol 2,4-cyclodiphosphate. 2-Phospho-4-(cytidine 5'-diphospho)-2-C-methyl-D-erythritol <=> 2-C-Methyl-D-erythritol 2,4-cyclodiphosphate + CMP (R05637, EC 4.6.1.12). Catalysed by 2-C-methyl-D-erythritol 2,4-cyclodiphosphate synthase: REQ_06320.
6. 2-C-Methyl-D-erythritol 2,4-cyclodiphosphate => 1-Hydroxy-2-methyl-2-butenyl 4-diphosphate. 2-C-Methyl-D-erythritol 2,4-cyclodiphosphate + 2 Reduced ferredoxin <=> 1-Hydroxy-2-methyl-2-butenyl 4-diphosphate + H2O + 2 Oxidized ferredoxin (R08689, EC 1.17.7.1). Catalysed by (E)-4-hydroxy-3-methylbut-2-enyl-diphosphate synthase: ispG (REQ_18330). Alternatively: 1-Hydroxy-2-methyl-2-butenyl 4-diphosphate + H2O + Oxidized flavodoxin <=> 2-C-Methyl-D-erythritol 2,4-cyclodiphosphate + Reduced flavodoxin (R10859, EC 1.17.7.3). Catalysed by (E)-4-hydroxy-3-methylbut-2-enyl-diphosphate synthase: ispG.
7. 1-Hydroxy-2-methyl-2-butenyl 4-diphosphate => Isopentenyl diphosphate. 1-Hydroxy-2-methyl-2-butenyl 4-diphosphate + 2 Reduced ferredoxin + 2 H+ <=> Isopentenyl diphosphate + 2 Oxidized ferredoxin + H2O (R05884, EC 1.17.7.4). Catalysed by 4-hydroxy-3-methylbut-2-en-1-yl diphosphate reductase: lytB (REQ_13170).
8. Isopentenyl diphosphate <=> Dimethylallyl diphosphate (R01123, EC 5.3.3.2). Catalysed by isopentenyl-diphosphate Delta-isomerase: REQ_09420.

Reaction sequence 2:
1. Dimethylallyl diphosphate + Isopentenyl diphosphate => Geranyl diphosphate. Dimethylallyl diphosphate + Isopentenyl diphosphate <=> Diphosphate + Geranyl diphosphate (R01658, EC 2.5.1.1). Catalysed by geranylgeranyl diphosphate synthase, type I: REQ_27980.
2. Geranyl diphosphate + Isopentenyl diphosphate => trans,trans-Farnesyl diphosphate. Geranyl diphosphate + Isopentenyl diphosphate <=> Diphosphate + trans,trans-Farnesyl diphosphate (R02003, EC 2.5.1.10). Catalysed by geranylgeranyl diphosphate synthase, type I: REQ_27980.
3. trans,trans-Farnesyl diphosphate + Isopentenyl diphosphate => Geranylgeranyl diphosphate. trans,trans-Farnesyl diphosphate + Isopentenyl diphosphate <=> Diphosphate + Geranylgeranyl diphosphate (R02061, EC 2.5.1.29). Catalysed by geranylgeranyl diphosphate synthase, type I: REQ_27980.

Further reactions:
* Acetyl-CoA <=> Acetoacetyl-CoA. 2 Acetyl-CoA <=> CoA + Acetoacetyl-CoA (R00238, EC 2.3.1.9). Catalysed by acetyl-CoA C-acetyltransferase: REQ_03770, REQ_07270, REQ_12790, REQ_17700, REQ_21310, REQ_33610, REQ_41010, REQ_43150.
* Geranyl diphosphate + Isopentenyl diphosphate => 2-cis,6-trans-Farnesyl diphosphate. Geranyl diphosphate + Isopentenyl diphosphate <=> 2-cis,6-trans-Farnesyl diphosphate + Diphosphate (R08528, EC 2.5.1.68). Catalysed by short-chain Z-isoprenyl diphosphate synthase: REQ_12990.
* 1-Hydroxy-2-methyl-2-butenyl 4-diphosphate => Dimethylallyl diphosphate. Dimethylallyl diphosphate + 2 Oxidized ferredoxin + H2O <=> 1-Hydroxy-2-methyl-2-butenyl 4-diphosphate + 2 Reduced ferredoxin + 2 H+ (R08210, EC 1.17.7.4). Catalysed by 4-hydroxy-3-methylbut-2-en-1-yl diphosphate reductase: lytB.
* trans,trans-Farnesyl diphosphate => di-trans,poly-cis-Undecaprenyl diphosphate. trans,trans-Farnesyl diphosphate + 8 Isopentenyl diphosphate <=> di-trans,poly-cis-Undecaprenyl diphosphate + 8 Diphosphate (R06447, EC 2.5.1.31). Catalysed by undecaprenyl diphosphate synthase: uppS (REQ_29200).

Name of this pathway: Terpenoid backbone biosynthesis - Prescottella equi
KEGG pathway req00900
Class: Metabolism > Metabolism of terpenoids and polyketides

Modules complete in this genome:
* C10-C20 isoprenoid biosynthesis, bacteria (M00364)
* C10-C20 isoprenoid biosynthesis, archaea (M00365)
* C5 isoprenoid biosynthesis, non-mevalonate pathway (M00096)
